EMBL GEMs Hippea jasoniae Mar08 272r: Lipopolysaccharide Biosynthesis / Recycling
Organism: Hippea jasoniae Mar08 272r
56 reactions and 25 genes.
The model file names no subsystems; reactions are grouped by the subsystem or pathway that their identifiers have in BiGG, VMH, KEGG or MetaCyc, so a group may be only a fragment of its pathway.

reaction | equation | compartment | EC | gene rule | PMID
3-deoxy -D-manno-octulosonic -acid 8-phosphate synthase | D-Arabinose 5-phosphate + H2O + Phosphoenolpyruvate => 3-Deoxy-D-manno-octulosonate 8-phosphate + Phosphate | cytosol | 2.5.1.55 | WP_035588276.1 | -
3-deoxy-manno-octulosonate-8-phosphatase | H2O + 3-Deoxy-D-manno-octulosonate 8-phosphate => 3-Deoxy-D-manno-2-octulosonate + Phosphate | cytosol | 3.1.3.45 | WP_035588308.1 | -
3-deoxy-manno-octulosonate cytidylyltransferase | CTP + 3-Deoxy-D-manno-2-octulosonate => CMP-3-deoxy-D-manno-octulosonate + Diphosphate | cytosol | 2.7.7.38 | WP_035589250.1 | -
3-deoxy-D-manno-octulosonic acid transferase | CMP-3-deoxy-D-manno-octulosonate + 2,3,2'3'-Tetrakis(beta-hydroxymyristoyl)-D-glucosaminyl-1,6-beta-D-glucosamine 1,4'-bisphosphate => CMP + H+ + KDO-lipid IV(A) | cytosol | 2.4.99.12 | WP_035586690.1 | -
3-deoxy-D-manno-octulosonic acid transferase | CMP-3-deoxy-D-manno-octulosonate + KDO-lipid IV(A) => CMP + H+ + KDO(2)-lipid IV(A) | cytosol | 2.4.99.13 | WP_035586690.1 | -
Endotoxin Synthesis (lauroyl transferase) | Dodecanoyl-ACP (n-C12:0ACP) + KDO(2)-lipid IV(A) => Acyl carrier protein + KDO(2)-lipid IV(A) with laurate | cytosol | 2.3.1.241 | WP_035588852.1 | -
UDP-N-acetylglucosamine acyltransferase | (R)-3-Hydroxytetradecanoyl-[acyl-carrier protein] + UDP-N-acetyl-D-glucosamine <=> Acyl carrier protein + UDP-3-O-(3-hydroxytetradecanoyl)-N-acetylglucosamine | cytosol | 2.3.1.129 | WP_035586701.1 or (WP_035586416.1 and WP_035586701.1) | -
UDP-2-N-acetylglucose-2,3-diamine acyltransferase | (R)-3-Hydroxytetradecanoyl-[acyl-carrier protein] + UDP-2-N-acetylglucose-2,3-diamine <=> Acyl carrier protein + H+ + UDP-3-N-(3-hydroxytetradecanoyl)-2-N-acetylglucosediamine | cytosol | - | WP_035586701.1 | -
UDP-3-N-2-N-acetylglucosediamine deacetylase | H2O + UDP-3-N-(3-hydroxytetradecanoyl)-2-N-acetylglucosediamine => Acetate + UDP-3-N-(3-hydroxytetradecanoyl)-glucose-2,3-diamine | cytosol | - | - | -
UDP-3-N-(3-hydroxymyristoyl)glucosediamine 2-N-acyltransferase | (R)-3-Hydroxytetradecanoyl-[acyl-carrier protein] + UDP-3-N-(3-hydroxytetradecanoyl)-glucose-2,3-diamine => Acyl carrier protein + H+ + UDP-2,3-bis(3-hydroxytetradecanoyl)glucosediamine | cytosol | - | WP_035586705.1 | -
Lipid A disaccaride synthase (glucosediaminyl) | 2,3-Bis(3-hydroxytetradecanoyl)-beta-D-glucosediamine 1-phosphate + UDP-2,3-bis(3-hydroxytetradecanoyl)glucosediamine => H+ + UDP + Lipid A Disaccharide (glucosediaminyl) | cytosol | - | WP_035586698.1 | -
Tetraacyldisaccharide 4'kinase (glucosediaminyl) | ATP + Lipid A Disaccharide (glucosediaminyl) => ADP + H+ + 2,3,2'3'-Tetrakis(beta-hydroxymyristoyl)-D-glucosaminyl-1,6-beta-D-glucosediaminyl 1,4'-bisphosphate | cytosol | - | WP_035586696.1 | -
3-deoxy-D-manno-octulosonic acid transferase (glucosediaminyl) | CMP-3-deoxy-D-manno-octulosonate + 2,3,2'3'-Tetrakis(beta-hydroxymyristoyl)-D-glucosaminyl-1,6-beta-D-glucosediaminyl 1,4'-bisphosphate => CMP + H+ + KDO-lipid IV(A) (glucosediaminyl) | cytosol | - | WP_035586690.1 | -
3-deoxy-D-manno-octulosonic acid transferase (glucosediaminyl) | CMP-3-deoxy-D-manno-octulosonate + KDO-lipid IV(A) (glucosediaminyl) => CMP + H+ + KDO(2)-lipid IV(A) (glucosediaminyl) | cytosol | - | WP_035586690.1 | -
Endotoxin Synthesis (lauroyl transferase) (glucosediaminyl) | Dodecanoyl-ACP (n-C12:0ACP) + KDO(2)-lipid IV(A) (glucosediaminyl) => Acyl carrier protein + KDO(2)-lipid IV(A) with laurate (glucosediaminyl) | cytosol | - | WP_035588852.1 | -
Endotoxin Synthesis (myristoyl transferase) (glucosediaminyl) | Myristoyl-ACP (n-C14:0ACP) + KDO(2)-lipid IV(A) with laurate (glucosediaminyl) => Acyl carrier protein + KDO(2)-lipid (A) (glucosediaminyl) | cytosol | - | - | -
Heptosyltransferase I (LPS core synthesis) (glucosediaminyl) | ADP-L-glycero-D-manno-heptose + KDO(2)-lipid (A) (glucosediaminyl) => ADP + H+ + Heptosyl-kdo2-lipidA (glucosediaminyl) | cytosol | - | - | -
Heptosyltransferase II (LPS core synthesis) (glucosediaminyl) | ADP-L-glycero-D-manno-heptose + Heptosyl-kdo2-lipidA (glucosediaminyl) => ADP + H+ + Heptosyl-heptosyl-kdo2-lipidA (glucosediaminyl) | cytosol | - | WP_035588390.1 | -
Glucosyltransferase (LPS core synthesis) (glucosediamine) (glucosyl-(1->4Hep1)-heptosyl-(1->3)-heptosyl-(1->5)-kdo2-lipidA) | UDPglucose + Heptosyl-heptosyl-kdo2-lipidA (glucosediaminyl) => H+ + UDP + Glucosyl-heptosyl-heptosyl-kdo2-lipidA (glucosediamine) | cytosol | - | WP_035589749.1 | -
Heptosyltransferase (LPS core synthesis) (glucosediamine) (heptosyl-(1->3Hep2)-glucosyl-(1->4Hep1)-heptosyl-(1->3)-heptosyl-(1->5)-kdo2-lipidA) | ADP-L-glycero-D-manno-heptose + Glucosyl-heptosyl-heptosyl-kdo2-lipidA (glucosediamine) => ADP + H+ + Heptosyl-glucosyl-heptosyl-heptosyl-kdo2-lipidA (glucosediamine) | cytosol | - | - | -
Geobacter metallireucens modelified lipid A transport via ABC system (periplasm) | ATP [cytosol] + H2O [cytosol] + Heptosyl-glucosyl-heptosyl-heptosyl-kdo2-lipidA (glucosediamine) [cytosol] => ADP [cytosol] + H+ [cytosol] + Phosphate [cytosol] + Heptosyl-glucosyl-heptosyl-heptosyl-kdo2-lipidA (glucosediamine) [periplasm] | several | - | WP_035586692.1 | -
4-amino-4-deoxy-L-arabinotransferase (LPS lipid A modification, periplasmic face of membrane)) | Undecaprenyl phosphate-4-amino-4-deoxy-L-arabinose + Heptosyl-glucosyl-heptosyl-heptosyl-kdo2-lipidA (glucosediamine) => Undecaprenyl phosphate + 4-Amino-4-deoxy-L-arabinose modified core oligosaccharide lipid A (G. metallireducens, variant 2) | periplasm | - | WP_035587893.1 | -
G. metallireducens core lipid A transport via ABC system (periplasm to extracellular) | ATP [cytosol] + H2O [cytosol] + 4-Amino-4-deoxy-L-arabinose modified core oligosaccharide lipid A (G. metallireducens, variant 2) [periplasm] => ADP [cytosol] + H+ [cytosol] + Phosphate [cytosol] + 4-Amino-4-deoxy-L-arabinose modified core oligosaccharide lipid A (G. metallireducens, variant 2) [extracellular space] | several | - | - | -
Undecaprenyl phosphate transport (cytoplasm to periplasm) | Undecaprenyl phosphate [periplasm] => Undecaprenyl phosphate [cytosol] | several | - | - | -
Galactosyltransferase LPS O antigen biosynthesis | Undecaprenyl phosphate + UDPgalactose => UMP + Undecaprenyl-diphosphate-galactose | cytosol | - | - | -
Rhamnosyl transferase LPS O antigen biosynthesis | DTDP-L-rhamnose + Undecaprenyl-diphosphate-galactose => DTDP + H+ + Undecaprenyl-diphosphate-galactose-rhamnose | cytosol | - | - | -
Mannosyl transferase LPS O antigen biosynthesis | GDP-D-mannose + Undecaprenyl-diphosphate-galactose-rhamnose => GDP + H+ + Undecaprenyl-diphosphate-galactose-rhamnose-mannose | cytosol | - | - | -
Abequosyl transferase LPS O antigen biosynthesis | Undecaprenyl-diphosphate-galactose-rhamnose-mannose + CDP-abequose => CDP + H+ + Undecaprenyl diphosphate galactose-rhamnose-mannose-abequose | cytosol | - | - | -
UDP-N-2,N-3-di-(3-hydroxyacyl)glucosediamine pyrophosphatase | H2O + UDP-2,3-bis(3-hydroxytetradecanoyl)glucosediamine => 2 H+ + UMP + 2,3-Bis(3-hydroxytetradecanoyl)-beta-D-glucosediamine 1-phosphate | cytosol | - | WP_035587807.1 | -
UDP-3-O-acetylglucosamine deacetylase | H2O + UDP-3-O-(3-hydroxytetradecanoyl)-N-acetylglucosamine => Acetate + UDP-3-O-(3-hydroxytetradecanoyl)-D-glucosamine | cytosol | 3.5.1.108 | WP_035587748.1 | -
UDP-3-O-(3-hydroxymyristoyl)glucosamine acyltransferase | (R)-3-Hydroxytetradecanoyl-[acyl-carrier protein] + UDP-3-O-(3-hydroxytetradecanoyl)-D-glucosamine => Acyl carrier protein + H+ + UDP-2,3-bis(3-hydroxytetradecanoyl)glucosamine | cytosol | 2.3.1.191 | WP_035586705.1 | -
Lipid A disaccaride synthase | 2,3-Bis(3-hydroxytetradecanoyl)-beta-D-glucosaminyl 1-phosphate + UDP-2,3-bis(3-hydroxytetradecanoyl)glucosamine => H+ + Lipid A Disaccharide + UDP | cytosol | 2.4.1.182 | WP_035586698.1 | -
Tetraacyldisaccharide 4'kinase | ATP + Lipid A Disaccharide => ADP + H+ + 2,3,2'3'-Tetrakis(beta-hydroxymyristoyl)-D-glucosaminyl-1,6-beta-D-glucosamine 1,4'-bisphosphate | cytosol | 2.7.1.130 | WP_035586696.1 | -
UDP-sugar hydrolase | H2O + UDP-2,3-bis(3-hydroxytetradecanoyl)glucosamine => 2 H+ + 2,3-Bis(3-hydroxytetradecanoyl)-beta-D-glucosaminyl 1-phosphate + UMP | cytosol | 3.6.1.54 | WP_035587807.1 | -
Endotoxin Synthesis (myristoyl transferase) | KDO(2)-lipid IV(A) with laurate + Myristoyl-ACP (n-C14:0ACP) => Acyl carrier protein + KDO(2)-lipid (A) | cytosol | 2.3.1.243 | - | -
Heptosyltransferase I (LPS core synthesis) | ADP-L-glycero-D-manno-heptose + KDO(2)-lipid (A) => ADP + H+ + Heptosyl-kdo2-lipidA | cytosol | 2.4 | - | -
Heptosyltransferase II (LPS core synthesis) | ADP-L-glycero-D-manno-heptose + Heptosyl-kdo2-lipidA => ADP + H+ + Heptosyl-heptosyl-kdo2-lipidA | cytosol | 2 | WP_035588388.1 or WP_035588390.1 | -
Glucosyltransferase (LPS core synthesis) (glucosyl-(1->4Hep1)-heptosyl-(1->3)-heptosyl-(1->5)-kdo2-lipidA) | Heptosyl-heptosyl-kdo2-lipidA + UDPglucose => H+ + UDP + Glucosyl-heptosyl-heptosyl-kdo2-lipidA | cytosol | - | WP_035589749.1 | -
Heptosyltransferase (LPS core synthesis) (heptosyl-(1->3Hep2)-glucosyl-(1->4Hep1)-heptosyl-(1->3)-heptosyl-(1->5)-kdo2-lipidA) | ADP-L-glycero-D-manno-heptose + Glucosyl-heptosyl-heptosyl-kdo2-lipidA => ADP + H+ + Heptosyl-glucosyl-heptosyl-heptosyl-kdo2-lipidA | cytosol | - | - | -
Geobacter metallireucens modelified lipid A transport via ABC system (periplasm) | ATP [cytosol] + H2O [cytosol] + Heptosyl-glucosyl-heptosyl-heptosyl-kdo2-lipidA [cytosol] => ADP [cytosol] + H+ [cytosol] + Phosphate [cytosol] + Heptosyl-glucosyl-heptosyl-heptosyl-kdo2-lipidA [periplasm] | several | - | WP_035586692.1 | -
4-amino-4-deoxy-L-arabinotransferase (LPS lipid A modification, periplasmic face of membrane)) | Undecaprenyl phosphate-4-amino-4-deoxy-L-arabinose + Heptosyl-glucosyl-heptosyl-heptosyl-kdo2-lipidA => Undecaprenyl phosphate + 4-Amino-4-deoxy-L-arabinose modified core oligosaccharide lipid A (G. metallireducens, variant 1) | periplasm | - | WP_035587893.1 | -
G. metallireducens core lipid A transport via ABC system (periplasm to extracellular) | ATP [cytosol] + H2O [cytosol] + 4-Amino-4-deoxy-L-arabinose modified core oligosaccharide lipid A (G. metallireducens, variant 1) [periplasm] => ADP [cytosol] + H+ [cytosol] + Phosphate [cytosol] + 4-Amino-4-deoxy-L-arabinose modified core oligosaccharide lipid A (G. metallireducens, variant 1) [extracellular space] | several | - | - | -
Lipid A transport via ABC system (periplasm) | ATP [cytosol] + H2O [cytosol] + KDO(2)-lipid (A) [cytosol] => ADP [cytosol] + H+ [cytosol] + Phosphate [cytosol] + KDO(2)-lipid (A) [periplasm] | several | - | WP_035586692.1 | -
Phosphoethanolamine transferase (c-C16:1) | KDO(2)-lipid (A) + Phosphatidylethanolamine (dihexadec-9enoyl, n-C16:1) => 1,2-Diacyl-sn-glycerol (dihexadec-9-enoyl, n-C16:1) + Phosphoethanolamine KDO(2)-lipid (A) | periplasm | - | WP_035587049.1 | -
Phosphoethanolamine lipid A transport via vector (periplasm to extracellular) | Phosphoethanolamine KDO(2)-lipid (A) [periplasm] => Phosphoethanolamine KDO(2)-lipid (A) [extracellular space] | several | - | - | -
Phosphoethanolamine transferase (c-C16:1) | KDO(2)-lipid (A) + Phosphatidylethanolamine (dioctadec-11-enoyl, n-C18:1) => 1,2-Diacyl-sn-glycerol (dioctadec-11-enoyl, n-C18:1) + Phosphoethanolamine KDO(2)-lipid (A) | periplasm | - | WP_035587049.1 | -
Sedoheptulose 7-phosphate isomerase | Sedoheptulose 7-phosphate => D-Glycero-D-manno-heptose 7-phosphate | cytosol | 5.3.1.28 | WP_035589282.1 | -
D-glycero-D-manno-heptose 7-phosphate kinase | ATP + D-Glycero-D-manno-heptose 7-phosphate => ADP + D-Glycero-D-manno-heptose 1,7-bisphosphate + H+ | cytosol | - | WP_035587326.1 or WP_035589248.1 | -
D-glycero-D-manno-heptose 1,7-bisphosphate phosphatase | D-Glycero-D-manno-heptose 1,7-bisphosphate + H2O => D-Glycero-D-manno-heptose 1-phosphate + Phosphate | cytosol | - | WP_035588853.1 | -
D-glycero-D-manno-hepose 1-phosphate adenyltransferase | ATP + D-Glycero-D-manno-heptose 1-phosphate + H+ => ADP-D-glycero-D-manno-heptose + Diphosphate | cytosol | 2.7.7.70 | WP_035587326.1 or WP_035589248.1 | -
ADP-D-glycero-D-manno-heptose epimerase | ADP-D-glycero-D-manno-heptose => ADP-L-glycero-D-manno-heptose | cytosol | 5.1.3.20 | WP_035589805.1 | -
UDP-N-acetylglucosamine 3-dehydrogenase, NAD-dependent | NAD+ + UDP-N-acetyl-D-glucosamine <=> H+ + NADH + UDP-2-acetamido-2-deoxy-alpha-D-ribo-hexopyranos-3-ulose | cytosol | - | - | -
UDP-2-acetamido-2-deoxy-alpha-D-ribo-hexopyranos-3-ulose 3-aminotransferase | L-Glutamate + UDP-2-acetamido-2-deoxy-alpha-D-ribo-hexopyranos-3-ulose <=> 2-Oxoglutarate + UDP-2-N-acetylglucose-2,3-diamine | cytosol | - | WP_035588031.1 | -
UDP-4''-ketopentose:UDP-4-amino-4-deoxy-L-arabinose aminotransferase | L-Glutamate + UDP-4-keto-pyranose <=> 2-Oxoglutarate + Uridine 5''-diphospho-{beta}-4-deoxy-4-amino-L-arabinose | cytosol | 2.6.1.87 | WP_035587208.1 | -
UDP-glucuronate C-4'' decarboxylase | NAD+ + UDP-D-glucuronate => CO2 + NADH + UDP-4-keto-pyranose | cytosol | 1.1.1.305 | - | -
Transport (cytoplasm to periplasm) | Undecaprenyl phosphate-4-amino-4-deoxy-L-arabinose [cytosol] => Undecaprenyl phosphate-4-amino-4-deoxy-L-arabinose [periplasm] | several | - | - | -

Genes: WP_035589805.1, WP_035588852.1, WP_035589749.1, WP_035586692.1, WP_035587326.1, WP_035589248.1, WP_035588853.1, WP_035588388.1, WP_035588390.1, WP_035589250.1, WP_035588308.1, WP_035588276.1, WP_035587893.1, WP_035586698.1, WP_035586690.1, WP_035587049.1, WP_035589282.1, WP_035586696.1, WP_035586705.1, WP_035588031.1, WP_035586701.1, WP_035586416.1, WP_035587208.1, WP_035587748.1, WP_035587807.1